Organism: Mus musculus (translated from human by orthology)
Evidence: text mining, prediction, high-throughput screens or automatic expansion of pathway diagrams; not curated as such by hand

Text-mined or predicted regulation:
- Cebpg (CCAAT/enhancer-binding protein gamma) induces transcription of [this gene product] [ExTRI; PMID 12410800, 7706280]
- Tfcp2 (Alpha-globin transcription factor CP2) induces transcription of [this gene product] [GEREDB; PMID 10455131, 10899169]
- Ahr represses transcription of [this gene product] [GEREDB; PMID 19333233]
- Atf5 (Cyclic AMP-dependent transcription factor ATF-5) induces transcription of [this gene product] [ExTRI; PMID 24379400]
- Cebpd (CCAAT/enhancer-binding protein delta) induces transcription of [this gene product] [ExTRI; PMID 8196668]
- Creb1 (Cyclic AMP-responsive element-binding protein 1) represses transcription of [this gene product] [GEREDB; PMID 20444945]
- Nr5a2 represses transcription of [this gene product] [GEREDB; PMID 16943422]
- Sp1 induces transcription of [this gene product] [ExTRI; PMID 9933631]

Target: Saa2
Identifier: P05367
Protein name: Serum amyloid A-2 protein